Valine, leucine and isoleucine degradation in Fontibacillus panacisegetis DSM 28129
Subsystem of EMBL GEMs Fontibacillus panacisegetis DSM 28129, a genome-scale metabolic model of Fontibacillus panacisegetis DSM 28129. It holds 3 reactions and 4 genes.
The model file names no subsystems; reactions are grouped by the subsystem or pathway that their identifiers have in BiGG, VMH, KEGG or MetaCyc, so a group may be only a fragment of its pathway.

- 4-Methyl-2-oxopentanoate + CoA + NAD+ => CO2 + NADH + Isovaleryl-CoA in the cytosol. 2-oxoisovalerate dehydrogenase (acylating; 4-methyl-2-oxopentaoate) (EC 1.2.1.25), encoded by WP_091233952.1 and WP_091233955.1 and WP_091233958.1 and WP_091233961.1.
- 3-Methyl-2-oxobutanoate + CoA + NAD+ => CO2 + NADH + Isobutyryl-CoA in the cytosol. 2-oxoisovalerate dehydrogenase (acylating; 3-methyl-2-oxobutanoate) (EC 1.2.1.25), encoded by WP_091233952.1 and WP_091233955.1 and WP_091233958.1 and WP_091233961.1.
- (S)-3-Methyl-2-oxopentanoate + CoA + NAD+ => CO2 + NADH + 2-Methylbutanoyl-CoA in the cytosol. 2-oxoisovalerate dehydrogenase (acylating; 3-methyl-2-oxopentanoate) (EC 1.2.1.25), encoded by WP_091233952.1 and WP_091233955.1 and WP_091233958.1 and WP_091233961.1.

Genes: WP_091233952.1, WP_091233955.1, WP_091233958.1, WP_091233961.1